A KEGG organism pathway
Organism: Luteimonas chenhongjianii (Prokaryotes > Bacteria > other Gammaproteobacteria > Luteimonas)
Derived from the reference map by orthology, which does not show that the pathway is active here.

Reaction sequence 1
1) L-Aspartate => 4-Phospho-L-aspartate. ATP + L-Aspartate <=> ADP + 4-Phospho-L-aspartate (R00480, EC 2.7.2.4). Catalysed by bifunctional aspartokinase / homoserine dehydrogenase 1: CNR27_01030; bifunctional diaminopimelate decarboxylase / aspartate kinase: CNR27_12545.
2) 4-Phospho-L-aspartate => L-Aspartate 4-semialdehyde. L-Aspartate 4-semialdehyde + Orthophosphate + NADP+ <=> 4-Phospho-L-aspartate + NADPH + H+ (R02291, EC 1.2.1.11). Catalysed by aspartate-semialdehyde dehydrogenase: CNR27_06950.
3) L-Aspartate 4-semialdehyde <=> L-Homoserine. L-Homoserine + NAD+ <=> L-Aspartate 4-semialdehyde + NADH + H+ (R01773, EC 1.1.1.3). Catalysed by homoserine dehydrogenase: CNR27_13595; bifunctional aspartokinase / homoserine dehydrogenase 1: CNR27_01030. Alternatively: L-Homoserine + NADP+ <=> L-Aspartate 4-semialdehyde + NADPH + H+ (R01775, EC 1.1.1.3). Catalysed by homoserine dehydrogenase: CNR27_13595; bifunctional aspartokinase / homoserine dehydrogenase 1: CNR27_01030.
4) L-Homoserine => O-Phospho-L-homoserine. ATP + L-Homoserine <=> ADP + O-Phospho-L-homoserine (R01771, EC 2.7.1.39). Catalysed by homoserine kinase: CNR27_01035.
5) O-Phospho-L-homoserine => L-Threonine. O-Phospho-L-homoserine + H2O <=> L-Threonine + Orthophosphate (R01466, EC 4.2.3.1). Catalysed by threonine synthase: CNR27_01040.

Reaction sequence 2
1) Glycine + Lipoylprotein <=> [Protein]-S8-aminomethyldihydrolipoyllysine + CO2 (R03425, EC 1.4.4.2). Catalysed by glycine cleavage system P protein (glycine dehydrogenase): CNR27_11835.
2) [Protein]-S8-aminomethyldihydrolipoyllysine + Tetrahydrofolate <=> Dihydrolipoylprotein + 5,10-Methylenetetrahydrofolate + Ammonia (R04125, EC 2.1.2.10). Catalysed by glycine cleavage system T protein (aminomethyltransferase): gcvT (CNR27_13720).
3) Dihydrolipoylprotein => Lipoylprotein. Dihydrolipoylprotein + NAD+ <=> Lipoylprotein + NADH + H+ (R03815, EC 1.8.1.4). Catalysed by dihydrolipoyl dehydrogenase: lpdA (CNR27_00505), lpdA (CNR27_10145).
4) From the substrate of step 2: Glycine + Tetrahydrofolate => Ammonia + 5,10-Methylenetetrahydrofolate. Glycine + Tetrahydrofolate + NAD+ <=> 5,10-Methylenetetrahydrofolate + Ammonia + CO2 + NADH + H+ (R01221, EC 1.4.1.27). Catalysed by glycine cleavage system P protein (glycine dehydrogenase): CNR27_11835; dihydrolipoyl dehydrogenase: lpdA; glycine cleavage system T protein (aminomethyltransferase): gcvT; glycine cleavage system H protein: gcvH (CNR27_13715).

Reaction sequence 3
1) L-Serine + L-Homocysteine => L-Cystathionine. L-Serine + L-Homocysteine <=> L-Cystathionine + H2O (R01290, EC 4.2.1.22). Catalysed by cystathionine beta-synthase: CNR27_14870.
2) L-Cystathionine <=> L-Cysteine. L-Cystathionine + H2O <=> L-Cysteine + Ammonia + 2-Oxobutanoate (R01001, EC 4.4.1.1). Catalysed by cystathionine gamma-lyase: CNR27_14865.

Reaction sequence 4 (genes listed for only part of it)
1) 3-Phospho-D-glycerate <=> 3-Phosphonooxypyruvate. 3-Phospho-D-glycerate + NAD+ <=> 3-Phosphonooxypyruvate + NADH + H+ (R01513, EC 1.1.1.95). Catalysed by D-3-phosphoglycerate dehydrogenase / 2-oxoglutarate reductase: CNR27_08610.
2) 3-Phosphonooxypyruvate <=> O-Phospho-L-serine. O-Phospho-L-serine + 2-Oxoglutarate <=> 3-Phosphonooxypyruvate + L-Glutamate (R04173, EC 2.6.1.52). Catalysed by phosphoserine aminotransferase: CNR27_09150.
3) O-Phospho-L-serine => L-Serine. Reaction R00582. No gene is listed for this step.

Further reactions
Glycine <=> L-Serine. 5,10-Methylenetetrahydrofolate + Glycine + H2O <=> Tetrahydrofolate + L-Serine (R00945, EC 2.1.2.1). Catalysed by glycine hydroxymethyltransferase: glyA (CNR27_05165).
L-Serine => Pyruvate. L-Serine <=> Pyruvate + Ammonia (R00220, EC 4.3.1.17, 4.3.1.19). Catalysed by L-serine dehydratase: CNR27_13585; threonine dehydratase: CNR27_01980.
Betaine aldehyde => Betaine. Betaine aldehyde + NAD+ + H2O <=> Betaine + NADH + 2 H+ (R02565, EC 1.2.1.8). Catalysed by betaine-aldehyde dehydrogenase: CNR27_10325.
Betaine aldehyde => Betaine. Betaine aldehyde + NADP+ + H2O <=> Betaine + NADPH + 2 H+ (R02566, EC 1.2.1.8). Catalysed by betaine-aldehyde dehydrogenase: CNR27_10325.
Glycine <=> L-2-Amino-3-oxobutanoic acid. Acetyl-CoA + Glycine <=> CoA + L-2-Amino-3-oxobutanoic acid (R00371, EC 2.3.1.29). Catalysed by glycine C-acetyltransferase: kbl (CNR27_06440).
L-Threonine => 2-Oxobutanoate. L-Threonine <=> 2-Oxobutanoate + Ammonia (R00996, EC 4.3.1.19). Catalysed by threonine dehydratase: CNR27_01980.
L-Threonine => L-2-Amino-3-oxobutanoic acid. L-Threonine + NAD+ <=> L-2-Amino-3-oxobutanoic acid + NADH + H+ (R01465, EC 1.1.1.103). Catalysed by threonine 3-dehydrogenase: CNR27_06455.
L-Serine => L-Cysteine. L-Serine + Hydrogen sulfide <=> L-Cysteine + H2O (R00891, EC 4.2.1.22). Catalysed by cystathionine beta-synthase: CNR27_14870.
L-Serine => Phosphatidylserine. CDP-diacylglycerol + L-Serine <=> CMP + Phosphatidylserine (R01800, EC 2.7.8.8). Catalysed by CDP-diacylglycerol---serine O-phosphatidyltransferase: CNR27_11745, pssA (CNR27_14635).
L-Serine => L-Tryptophan. L-Serine + Indoleglycerol phosphate <=> L-Tryptophan + D-Glyceraldehyde 3-phosphate + H2O (R02722, EC 4.2.1.20). Catalysed by tryptophan synthase alpha chain: CNR27_06980; tryptophan synthase beta chain: trpB (CNR27_06975).
D-Glycerate <=> Hydroxypyruvate. D-Glycerate + NAD+ <=> Hydroxypyruvate + NADH + H+ (R01388, EC 1.1.1.81). Catalysed by glyoxylate/hydroxypyruvate/2-ketogluconate reductase: CNR27_06945.
D-Glycerate <=> Hydroxypyruvate. D-Glycerate + NADP+ <=> Hydroxypyruvate + NADPH + H+ (R01392, EC 1.1.1.79, 1.1.1.81). Catalysed by glyoxylate/hydroxypyruvate/2-ketogluconate reductase: CNR27_06945.
D-Glycerate => 3-Phospho-D-glycerate. ATP + D-Glycerate <=> ADP + 3-Phospho-D-glycerate (R01514, EC 2.7.1.31). Catalysed by D-glycerate 3-kinase: CNR27_13510.
2-Phospho-D-glycerate <=> 3-Phospho-D-glycerate (R01518, EC 5.4.2.12). Catalysed by 2,3-bisphosphoglycerate-independent phosphoglycerate mutase: CNR27_02080.

Compounds on the reference map, across all species
CO2; Ammonia; Pyruvate; Glycine; Glyoxylate; L-Aspartate; L-Serine; L-Tryptophan; L-Cysteine; Tetrahydrofolate; 2-Oxobutanoate; Choline; 5,10-Methylenetetrahydrofolate; Hydroxypyruvate; L-Threonine; 3-Phospho-D-glycerate; Sarcosine; D-Glycerate; L-Homoserine; Creatine; 5-Aminolevulinate; L-Aspartate 4-semialdehyde; Methylglyoxal; Betaine aldehyde; Guanidinoacetate; 2-Phospho-D-glycerate; Betaine; D-Serine; 1,3-Diaminopropane; O-Phospho-L-serine; N,N-Dimethylglycine; O-Phospho-L-homoserine; [Protein]-S8-aminomethyldihydrolipoyllysine; Aminoacetone; Lipoylprotein; L-Cystathionine; Phosphatidylserine; Dihydrolipoylprotein; 4-Phospho-L-aspartate; (R)-1-Aminopropan-2-ol; 3-Phosphonooxypyruvate; L-2,4-Diaminobutanoate; L-2-Amino-3-oxobutanoic acid; L-Allothreonine; Ectoine; N(gamma)-Acetyldiaminobutyrate; 5-Hydroxyectoine; N(alpha)-Acetyl-L-2,4-diaminobutyrate; (2S,3S)-2-Acetamido-3-hydroxy-4-aminobutyrate; 4-Amino-L-allothreonine

Name of this pathway: Glycine, serine and threonine metabolism - Luteimonas chenhongjianii
KEGG pathway lum00260
Class: Metabolism > Amino acid metabolism

Serine is derived from 3-phospho-D-glycerate, an intermediate of glycolysis, and glycine is derived from serine. Threonine is an essential amino acid, which animals cannot synthesize. In bacteria and plants, threonine is derived from aspartate.

Modules complete in this genome
Cysteine biosynthesis, homocysteine + serine => cysteine (M00338)
Threonine biosynthesis, aspartate => homoserine => threonine (M00018)
Glycine cleavage system (M00621)

Related pathways
Glycolysis / Gluconeogenesis; Citrate cycle (TCA cycle); Purine metabolism; Alanine, aspartate and glutamate metabolism; Cysteine and methionine metabolism; Valine, leucine and isoleucine biosynthesis; Lysine biosynthesis; Arginine and proline metabolism; Cyanoamino acid metabolism; D-Amino acid metabolism; Glycerophospholipid metabolism; Pyruvate metabolism; Glyoxylate and dicarboxylate metabolism; Propanoate metabolism; Methane metabolism; Porphyrin metabolism; Sulfur metabolism
